Phytohormone action > auxin > transport > polar auxin transport > auxin transporter (PIN)
Cardamine hirsuta, MapMan bin assignment (PLAZA 5.0)

Identifier: 11.2.4.1.1
Parent bin: Phytohormone action > auxin > transport > polar auxin transport

Genes assigned to this bin (11):
- CARHR066610
- CARHR143940
- CARHR023460
- CARHR070590
- CARHR198220
- CARHR064210
- CARHR143930
- CARHR270850
- CARHR196700
- CARHR064200
- CARHR158700
